Organism: Elusimicrobium minutum Pei191. Proteins placed by automatic annotation (unreviewed entries).

Sub-pathway: isopentenyl diphosphate from 1-deoxy-D-xylulose 5-phosphate
Step 3 of 6: 4-(cytidine 5'-diphospho)-2-C-methyl-D-erythritol kinase (EC 2.7.1.148). Genes: ispE (Emin_0501, B2KCD6)
  4-CDP-2-C-methyl-D-erythritol + ATP = 4-CDP-2-C-methyl-D-erythritol 2-phosphate + ADP + H(+) [RHEA:18437]
Step 4 of 6: 2-C-methyl-D-erythritol 2,4-cyclodiphosphate synthase (EC 4.6.1.12); 2-C-methyl-D-erythritol 4-phosphate cytidylyltransferase (EC 2.7.7.60). Genes: ispDF (Emin_1165, B2KDX1)
  4-CDP-2-C-methyl-D-erythritol 2-phosphate = 2-C-methyl-D-erythritol 2,4-cyclic diphosphate + CMP [RHEA:23864]
  2-C-methyl-D-erythritol 4-phosphate + CTP + H(+) = 4-CDP-2-C-methyl-D-erythritol + diphosphate [RHEA:13429]
Step 5 of 6: (E)-4-hydroxy-3-methylbut-2-enyl-diphosphate synthase (flavodoxin) (EC 1.17.7.3). Genes: ispG (Emin_0687, B2KCJ6)
  (2E)-4-hydroxy-3-methylbut-2-enyl diphosphate + oxidized [flavodoxin] + H2O + 2 H(+) = 2-C-methyl-D-erythritol 2,4-cyclic diphosphate + reduced [flavodoxin] [RHEA:43604]
Step 6 of 6: 4-hydroxy-3-methylbut-2-enyl diphosphate reductase (EC 1.17.7.4). Genes: ispH (Emin_0409, B2KBE4)
  isopentenyl diphosphate + 2 oxidized [2Fe-2S]-[ferredoxin] + H2O = (2E)-4-hydroxy-3-methylbut-2-enyl diphosphate + 2 reduced [2Fe-2S]-[ferredoxin] + 2 H(+) [RHEA:24488]
  dimethylallyl diphosphate + 2 oxidized [2Fe-2S]-[ferredoxin] + H2O = (2E)-4-hydroxy-3-methylbut-2-enyl diphosphate + 2 reduced [2Fe-2S]-[ferredoxin] + 2 H(+) [RHEA:24825]

Pathway: isopentenyl diphosphate biosynthesis via DXP pathway (isoprenoid biosynthesis) in Elusimicrobium minutum Pei191.
